Rathayibacter toxicus SA03-19
=============================

Carbohydrate-active enzymes of this genome, by CAZy family (locus or protein name [GenBank protein]).
Taxonomy ID: 145458
Lineage: cellular organisms; Bacteria; Bacillati; Actinomycetota; Actinomycetes; Micrococcales; Microbacteriaceae; Rathayibacter
Glycoside Hydrolases (GH) in 13 proteins; GlycosylTransferases (GT) in 42 proteins; Polysaccharide Lyases (PL) in 1 proteins; Carbohydrate Esterases (CE) in 2 proteins; Carbohydrate-Binding Modules (CBM) in 2 proteins

GH1
  E2R37_09405 [QWL37242.1]
GH13
  E2R37_05180 (TreY) [QWL36515.1]
  E2R37_01630 [QWL35900.1]
  E2R37_07775 [QWL37668.1]
  E2R37_05990 [QWL36647.1]
GH15
  E2R37_07650 [QWL36928.1]
GH28
  E2R37_01230 [QWL35832.1]
GH38
  E2R37_03050 [QWL36147.1]
GH39
  E2R37_09850 [QWL37320.1]
GH65
  E2R37_00645 [QWL35736.1]
GHnc
  E2R37_01615 [QWL35898.1]
GT1
  E2R37_00810 [QWL35762.1]
GT2
  E2R37_02630 [QWL36068.1]
  E2R37_06385 [QWL37640.1]
  E2R37_00235 [QWL35661.1]
  E2R37_01505 [QWL35883.1]
  E2R37_02640 [QWL36070.1]
  E2R37_03610 [QWL36243.1]
GT4
  E2R37_02695 [QWL36080.1]
  E2R37_02680 [QWL36077.1]
  E2R37_06415 [QWL37641.1]
  E2R37_02610 [QWL37570.1]
  E2R37_07485 [QWL37664.1]
  E2R37_03615 [QWL36244.1]
  E2R37_00805 [QWL35761.1]
  E2R37_03575 [QWL36236.1]
  E2R37_00830 [QWL35765.1]
  E2R37_08260 [QWL37035.1]
  E2R37_03600 [QWL36241.1]
  E2R37_02655 [QWL36072.1]
  E2R37_04215 [QWL36350.1]
  E2R37_01360 [QWL35857.1]
  E2R37_03595 [QWL36240.1]
  E2R37_05115 (GlgA) [QWL36503.1]
  E2R37_02675 [QWL36076.1]
  E2R37_05140 [QWL36508.1]
  E2R37_04110 [QWL36330.1]
  E2R37_01865 [QWL35940.1]
GT9
  E2R37_07515 [QWL36902.1]
  E2R37_07465 [QWL36895.1]
  E2R37_07475 [QWL36896.1]
GT20
  E2R37_07625 [QWL36924.1]
GT28
  E2R37_06745 [QWL36769.1]
GT39
  E2R37_08125 [QWL37010.1]
GT51
  E2R37_01370 [QWL35859.1]
  E2R37_04020 [QWL36313.1]
  E2R37_01920 [QWL35950.1]
GT119
  E2R37_06750 (FtsW) [QWL36770.1]
  E2R37_00105 [QWL35640.1]
GTnc
  E2R37_07535 [QWL36906.1]
  E2R37_02725 [QWL36085.1]
  E2R37_01800 [QWL35928.1]
  E2R37_07480 [QWL36897.1]
PL1
  E2R37_01425 (fragment) [QWL35868.1]
CE14
  E2R37_03430 [QWL36211.1]
  E2R37_03220 (McA) [QWL37579.1]
CBM48+GH13
  E2R37_05995 (GlgB) [QWL36648.1]
  E2R37_05185 (TreZ) [QWL36516.1]